Other Amino Acid Metabolism in Fibrella aestuarina BUZ 2
Subsystem of EMBL GEMs Fibrella aestuarina BUZ 2, a genome-scale metabolic model of Fibrella aestuarina BUZ 2. It holds 4 reactions and 4 genes.
The model file names no subsystems; reactions are grouped by the subsystem or pathway that their identifiers have in BiGG, VMH, KEGG or MetaCyc, so a group may be only a fragment of its pathway.

reaction | equation | compartment | EC | gene rule | PMID
AMID4: Amidase | H2O + Acetamide → Acetate + Ammonium | cytosol | 3.5.1.4 | WP_015333448.1 | -
CHOLD: Choline dehydrogenase | Choline + NAD+ → Betaine aldehyde + H+ + NADH | cytosol | 1.1.1.1 | WP_015334175.1 | -
DALAOX: D amino acid oxidase | D-Alanine + H2O + O2 → Hydrogen peroxide + Ammonium + Pyruvate | cytosol | 1.4.3.3 | WP_015333474.1 | -
GTMLT: G glutamyltransferase | L-Alanine + Reduced glutathione → Cys-Gly + 5 L Glutamyl L alanine | cytosol | 2.3.2.2 | WP_015330556.1 | -

Genes: WP_015333448.1, WP_015334175.1, WP_015333474.1, WP_015330556.1